Threonine biosynthesis in Aggregatimonas sangjinii F202Z8

Genome GCF_005943945.1 (Bacteroidota); 3 of 3 orthologous groups present.

- ThrB, Homoserine kinase (COG0083; EC 2.7.1.39): FGM00_RS04525 (WP_138851763.1, 308 aa)
  L-homoserine + ATP = O-phospho-L-homoserine + ADP + H(+)
- SrkA, Homoserine kinase (COG2334; EC 2.7.1.39): FGM00_RS07850 (WP_138852363.1, 752 aa), FGM00_RS14825 (WP_138853661.1, 360 aa)
  L-homoserine + ATP = O-phospho-L-homoserine + ADP + H(+)
- ThrC, Threonine synthase (COG0498; EC 4.2.3.1): FGM00_RS04520 (WP_138851762.1, 430 aa)
  O-phospho-L-homoserine + H2O = L-threonine + phosphate
